A KEGG organism pathway
Organism: Neodiprion virginianus (Eukaryotes > Animals > Insects > Hymenoptera)
Derived from the reference map by orthology, which does not show that the pathway is active here.
Only part of this genome's gene assignments is listed here.

Genes
- 124297565: heat shock 70 kDa protein cognate 4-like [K03283]
- 124303111: heat shock protein 70 B2-like [K03283]
- 124303112: heat shock protein 70 B2-like [K03283]
- 124303113: heat shock protein 70 B2-like [K03283]
- 124303236: major heat shock 70 kDa protein Ab-like [K03283]
- Hsc70-4 (124306113): heat shock 70 kDa protein cognate 4 [K03283]
- Bx42 (124308965): SNW domain-containing protein 1 [K06063]
- 124301312: peptidyl-prolyl isomerase E (cyclophilin E) [K09564; EC 5.2.1.8]
- 124305266: peptidyl-prolyl isomerase H (cyclophilin H) [K09567; EC 5.2.1.8]
- Prp19 (124300461): pre-mRNA-processing factor 19 [K10599; EC 2.3.2.27]
- SmB (124297604): small nuclear ribonucleoprotein B and B' [K11086]
- SmD1 (124297158): small nuclear ribonucleoprotein D1 [K11087]
- SmD3 (124298896): small nuclear ribonucleoprotein D3 [K11088]
- U2A (124302781): U2 small nuclear ribonucleoprotein A' [K11092]
- snf (124301602): U2 small nuclear ribonucleoprotein B'' [K11094]
- snRNP-U1-C (124302946): U1 small nuclear ribonucleoprotein C [K11095]
- SmD2 (124309648): small nuclear ribonucleoprotein D2 [K11096]
- SmE (124300279): small nuclear ribonucleoprotein E [K11097]
- SmF (124309342): small nuclear ribonucleoprotein F [K11098]
- SNRPG (124301604): small nuclear ribonucleoprotein G [K11099]
- 124300272: U4/U6.U5 tri-snRNP-associated protein 1 [K11984]
- 124298707: U6 snRNA-associated Sm-like protein LSm2 [K12621]
- LSm3 (124296742): U6 snRNA-associated Sm-like protein LSm3 [K12622]
- 124297306: U6 snRNA-associated Sm-like protein LSm4 [K12623]
- 124297558: U6 snRNA-associated Sm-like protein LSm5 [K12624]
- 124309420: U6 snRNA-associated Sm-like protein LSm6 [K12625]
- LSm7 (124310080): U6 snRNA-associated Sm-like protein LSm7 [K12626]
- 124298043: U6 snRNA-associated Sm-like protein LSm8 [K12627]
- U4-U6-60K (124306960): U4/U6 small nuclear ribonucleoprotein PRP4 [K12662]
- Cypl (124301466): peptidyl-prolyl cis-trans isomerase-like 1 [K12733; EC 5.2.1.8]
- Hrb87F (124298520): heterogeneous nuclear ribonucleoprotein A1/A3 [K12741]
- Prp5 (124309655): ATP-dependent RNA helicase DDX46/PRP5 [K12811; EC 5.6.2.7]
- Hel25E (124301631): ATP-dependent RNA helicase UAP56/SUB2 [K12812; EC 5.6.2.7]
- l(2)37Cb (124297962): pre-mRNA-splicing factor ATP-dependent RNA helicase DHX16 [K12813; EC 5.6.2.6]
- l(1)G0007 (124304779): pre-mRNA-splicing factor ATP-dependent RNA helicase DHX38/PRP16 [K12815; EC 5.6.2.6]
- 124299047: pre-mRNA-processing factor 17 [K12816]
- Prp18 (124308110): pre-mRNA-splicing factor 18 [K12817]
- pea (124298173): ATP-dependent RNA helicase DHX8/PRP22 [K12818; EC 5.6.2.6]
- Slu7 (124308096): pre-mRNA-processing factor SLU7 [K12819]
- Dhx15 (124304412): pre-mRNA-splicing factor ATP-dependent RNA helicase DHX15/PRP43 [K12820; EC 5.6.2.6]
- Prp40 (124303638): pre-mRNA-processing factor 40 [K12821]
- 124309344: RNA-binding protein 25 [K12822]
- 124305818: ATP-dependent RNA helicase p62-like isoform X1 [K12823; EC 5.6.2.7]
- 124307838: transcription elongation regulator 1 [K12824]
- Sf3a1 (124310100): splicing factor 3A subunit 1 [K12825]
- Sf3a2 (124308291): splicing factor 3A subunit 2 [K12826]
- noi (124302664): splicing factor 3A subunit 3 [K12827]
- Sf3b1 (124300712): splicing factor 3B subunit 1 [K12828]
- Sf3b2 (124309185): splicing factor 3B subunit 2 [K12829]
- Sf3b3 (124301419): splicing factor 3B subunit 3 [K12830]
- Spx (124297337): splicing factor 3B subunit 4 [K12831]
- Sf3b5 (124297128): splicing factor 3B subunit 5 [K12832]
- Sf3b6 (124298721): pre-mRNA branch site protein p14 [K12833]
- Phf5a (124298282): PHD finger-like domain-containing protein 5A [K12834]
- 124297052: ATP-dependent RNA helicase DDX42 [K12835; EC 5.6.2.7]
- U2af38 (124301130): splicing factor U2AF 35 kDa subunit [K12836]
- U2af50 (124297476): splicing factor U2AF 65 kDa subunit [K12837]
- hfp (124306237): poly(U)-binding-splicing factor PUF60 [K12838]
- Spf30 (124298976): survival of motor neuron-related-splicing factor 30 [K12839]
- Spf45 (124300980): splicing factor 45 [K12840]
- scaf6 (124302455): calcium homeostasis endoplasmic reticulum protein [K12841]
- 124305702: U2-associated protein SR140 [K12842]
- Prp3 (124307216): U4/U6 small nuclear ribonucleoprotein PRP3 [K12843]
- Prp31 (124302216): U4/U6 small nuclear ribonucleoprotein PRP31 [K12844]
- hoip (124296995): U4/U6 small nuclear ribonucleoprotein SNU13 [K12845]
- ytr (124302162): U4/U6.U5 tri-snRNP-associated protein 3 [K12846]
- Usp39 (124310190): U4/U6.U5 tri-snRNP-associated protein 2 [K12847]
- 124307015: U4/U6.U5 tri-snRNP component SNU23 [K12848]
- Prp38 (124310437): pre-mRNA-splicing factor 38A [K12849]
- 124298811: pre-mRNA-splicing factor 38B [K12850]
- 124301935: 116 kDa U5 small nuclear ribonucleoprotein component [K12852]
- l(3)72Ab (124307737): pre-mRNA-splicing helicase BRR2 [K12854; EC 5.6.2.6]
- Prp6 (124305247): pre-mRNA-processing factor 6 [K12855]
- Prp8 (124305465): pre-mRNA-processing factor 8 [K12856]
- 124304580: Prp8 binding protein [K12857]
- 124301942: ATP-dependent RNA helicase DDX23/PRP28 [K12858; EC 5.6.2.7]
- Dim1 (124307080): U5 snRNP protein, DIM1 family [K12859]
- Cdc5 (124298118): cell division cycle 5-like protein [K12860]
- BCAS2 (124307850): pre-mRNA-splicing factor SPF27 [K12861]
- Tango4 (124304654): pleiotropic regulator 1 isoform X1 [K12862]
- c12.1 (124299093): protein CWC15 [K12863]
- 124298923: beta-catenin-like protein 1 [K12864]
- PQBP1 (124308980): polyglutamine-binding protein 1 [K12865]
- fand (124304894): pre-mRNA-splicing factor SYF1 [K12867]
- 124296706: pre-mRNA-splicing factor SYF2 [K12868]
- crn (124307533): crooked neck [K12869]
- 124309199: pre-mRNA-splicing factor ISY1 [K12870]
- 124299912: coiled-coil domain-containing protein 12 [K12871]
- 124300049: pre-mRNA-splicing factor RBM22/SLT11 [K12872]
- l(1)10Bb (124298603): bud site selection protein 31 [K12873]
- 124309183: intron-binding protein aquarius [K12874]
- tsu (124308515): RNA-binding protein 8A [K12876]
- mago (124297483): protein mago nashi [K12877]
- Hpr1 (124297278): THO complex subunit 1 [K12878]
- tho2 (124306815): THO complex subunit 2 [K12879]
- tex (124299535): THO complex subunit 3 [K12880]
- Ref1 (124298178): THO complex subunit 4 [K12881]
- Cbp80 (124306275): nuclear cap-binding protein subunit 1 [K12882]
- Cbp20 (124297304): nuclear cap-binding protein subunit 2 [K12883]
- HnRNP-K (124310339): heterogeneous nuclear ribonucleoprotein K [K12886]
- SF2 (124300479): serine/arginine-rich splicing factor 1 [K12890]
- SC35 (124299396): serine/arginine-rich splicing factor 2/8 [K12891]
- B52 (124303240): serine/arginine-rich splicing factor 4/5/6 [K12893]
- 124301595: serine/arginine-rich splicing factor 7 [K12896]
- 124297709: transformer-2 protein [K12897]
- 124309175: ATP-dependent RNA helicase [K13025; EC 5.6.2.7]
- SF1 (124306501): splicing factor 1 [K13095]
- 124303054: G patch domain and KOW motifs-containing protein [K13101]
- 124302488: pre-mRNA-splicing factor CWC26 [K13106]
- thoc5 (124305929): THO complex subunit 5 [K13174]
- thoc6 (124309237): THO complex subunit 6 [K13175]
- thoc7 (124309262): THO complex subunit 7 [K13176]
- 124299404: U2 spliceosomal RNA [K14277]
- 124304174: U4 spliceosomal RNA [K14278]
- 124308296: U6 spliceosomal RNA [K14280]
- Cwc25 (124298489): pre-mRNA-splicing factor CWC25 [K28450]
- 124306802: splicing factor YJU2 [K28527]

This pathway is Spliceosome - Neodiprion virginianus.
KEGG pathway nvg03040
Class: Genetic Information Processing > Transcription
